Gluconeogenesis in Lysobacter spongiicola DSM 21749

Class: Carbohydrate biosynthesis. Proteins placed by automatic annotation (unreviewed entries).

Member: phosphoenolpyruvate carboxykinase (GTP) (EC 4.1.1.32). Genes: pckG (SAMN02745674_02113, A0A1T4REI7)
  oxaloacetate + GTP = phosphoenolpyruvate + GDP + CO2 [RHEA:10388]
Member: pyruvate, water dikinase (EC 2.7.9.2). Genes: SAMN02745674_00207 (A0A1T4LYL3)
  pyruvate + ATP + H2O = phosphoenolpyruvate + AMP + phosphate + 2 H(+) [RHEA:11364]
Member: glucose-6-phosphate isomerase (EC 5.3.1.9). Genes: pgi (SAMN02745674_00548, A0A1T4MRB4)
  alpha-D-glucose 6-phosphate = beta-D-fructose 6-phosphate [RHEA:11816]
Member: triose-phosphate isomerase (EC 5.3.1.1). Genes: tpiA (SAMN02745674_00511, A0A1T4MNV0)
  D-glyceraldehyde 3-phosphate = dihydroxyacetone phosphate [RHEA:18585]
